Circadian rhythm

Organism: Humulus lupulus var. lupulus
Source: Plant Reactome R-HLP-8933811; GO: circadian rhythm (GO:0007623)

Inferred computationally, by protein orthology, from the curated rice pathway; names of forms and residue numbers follow that pathway's proteins.

Steps (the source gives no order; links and order are inferred where one step's product is used by another):

Reaction 1: conversion of active PHYB into inactive PHYB
Inputs: HUMLU_pri_000169F.g53.t1 (active)
Outputs: HUMLU_pri_000169F.g53.t1 (inactive)
Location: cytosol
Activators (+): Far-red light
Where:
  Far-red light = photon
Next: step 3, step 2

Reaction 2: conversion of inactive PHYB into active PHYB
Inputs: HUMLU_pri_000169F.g53.t1 (inactive)
Outputs: HUMLU_pri_000169F.g53.t1 (active)
Location: cytosol
Activators (+): Red light
Negative regulators: Homologues of ELF3
Where:
  Red light = photon
  Homologues of ELF3 = any of HUMLU_pri_004806F.g8.t2, HUMLU_pri_003791F.g12.t1, HUMLU_pri_003252F.g42.t1, HUMLU_pri_008367F.g4.t1
Next: step 3, step 1

Reaction 3: translocation of PHYB from cytosol to nucleoplasm
Inputs: HUMLU_pri_000169F.g53.t1 [cytosol]
Outputs: HUMLU_pri_000169F.g53.t1 [nucleoplasm]

Reaction 4: Expression of ELF3
Outputs: Homologues of ELF3
Location: nucleoplasm
Next: step 5

Reaction 5: Expression of PRR95
Outputs: Homologues of PRR95
Location: nucleoplasm
Negative regulators: Homologues of ELF3
Where:
  Homologues of PRR95 = any of HUMLU_pri_001776F.g36.t1, HUMLU_pri_004357F.g19.t1

Reaction 6: Expression of PRR1/TOC1
Outputs: Homologues of TOC1
Location: nucleoplasm
Activators (+): HUMLU_pri_002442F.g19.t1
Where:
  Homologues of TOC1 = any of HUMLU_pri_000946F.g5.t1, HUMLU_pri_000207F.g1.t1
Next: step 9

Reaction 7: Formation of FKF1:GI complex under blue light
Inputs: Homologues of FKF1 + HUMLU_pri_002442F.g19.t1
Outputs: FKF1:GI
Location: nucleoplasm
Catalysed by: Homologues of FKF1, blue light photoreceptor activity
Where:
  Homologues of FKF1 = any of HUMLU_pri_008346F.g4.t1, HUMLU_pri_003454F.g11.t1, HUMLU_pri_001666F.g38.t1
  FKF1:GI = complex of Homologues of FKF1, HUMLU_pri_002442F.g19.t1
Next: step 9

Reaction 8: Stabilization of ZTL
Inputs: Homologues of FKF1 + HUMLU_pri_002442F.g19.t1
Outputs: FKF1:GI
Location: nucleoplasm
Catalysed by: Homologues of FKF1, blue light photoreceptor activity
Next: step 9

Reaction 9: ubiquitin mediated degradation of TOC1
Inputs: Homologues of TOC1
Location: nucleoplasm
Negative regulators: FKF1:GI

Reaction 10: Expression of PRR37/73
Outputs: 2 Homologues of PRR73
Location: nucleoplasm
Where:
  Homologues of PRR73 = any of HUMLU_pri_001827F.g5.t3, HUMLU_pri_000118F.g27.t1, HUMLU_pri_003219F.g5.t1

Reaction 11: ubiquitin mediated degradation of GI protein
Inputs: HUMLU_pri_002442F.g19.t1
Location: nucleoplasm
Negative regulators: COP1:ELF3
Where:
  COP1:ELF3 = complex of Ghost homologue of COP1, Homologues of ELF3

Genes (16): HUMLU_pri_000118F.g27.t1, HUMLU_pri_000169F.g53.t1, HUMLU_pri_000207F.g1.t1, HUMLU_pri_000946F.g5.t1, HUMLU_pri_001666F.g38.t1, HUMLU_pri_001776F.g36.t1, HUMLU_pri_001827F.g5.t3, HUMLU_pri_002442F.g19.t1, HUMLU_pri_003219F.g5.t1, HUMLU_pri_003252F.g42.t1, HUMLU_pri_003454F.g11.t1, HUMLU_pri_003791F.g12.t1, HUMLU_pri_004357F.g19.t1, HUMLU_pri_004806F.g8.t2, HUMLU_pri_008346F.g4.t1, HUMLU_pri_008367F.g4.t1